Purine nucleoside salvage in Haloferax profundi

Class: Purine metabolism. Proteins placed by automatic annotation (unreviewed entries).

Member: purine-nucleoside phosphorylase (EC 2.4.2.1). Genes: AUR66_01000 (A0A0W1SFT4)
  a purine D-ribonucleoside + phosphate = a purine nucleobase + alpha-D-ribose 1-phosphate [RHEA:19805]
